Gut microbiome atlas model msp_1637: Tryptophan metabolism
Organism: unclassified Ruminococcaceae (metagenomic species pangenome msp_1637)
3 reactions.
The model file names no subsystems; reactions are grouped by the subsystem or pathway that their identifiers have in BiGG, VMH, KEGG or MetaCyc, so a group may be only a fragment of its pathway.

1. L-Tryotophan indole-lyase (deaminating), EC 4.1.99.1
   H2O + L-Tryptophan → NH3 + Pyruvate + indol  (cytosol)

2. L-Tryptophan:oxygen 2-oxidoreductase(decarboxylating), EC 1.13.12.3
   O2 + L-Tryptophan → H2O + CO2 + Indole-3-acetamide  (cytosol)

3. Indole-3-acetamide amidohydrolase, EC 3.5.1.4
   H2O + Indole-3-acetamide → NH3 + Indoleacetate  (cytosol)